Propanoate degradation in Bacillus cytotoxicus NVH 391-98

Class: Organic acid metabolism. Proteins placed by automatic annotation (unreviewed entries).

Member: methylisocitrate lyase (EC 4.1.3.30). Genes: Bcer98_1726 (A7GPH0)
  (2S,3R)-3-hydroxybutane-1,2,3-tricarboxylate = pyruvate + succinate [RHEA:16809]
